MapMan bin: Protein homeostasis > ubiquitin-proteasome system > membrane-associated protein degradation > ER-associated protein degradation (ERAD) > substrate extraction > substrate-to-CDC48 bridging factor (PUX1)
Species: Lotus japonicus
Database: MapMan bin assignment (PLAZA 5.0)
Identifier: 19.2.4.2.2.1
Parent bin: Protein homeostasis > ubiquitin-proteasome system > membrane-associated protein degradation > ER-associated protein degradation (ERAD) > substrate extraction

Genes assigned to this bin (2):
- Lj1g0026695
- Lj2g0014181
